Organism: Pelodictyon phaeoclathratiforme BU-1. Proteins placed by automatic annotation (unreviewed entries).

Sub-pathway: 2-oxobutanoate from pyruvate
Step 1 of 3: (R)-citramalate synthase (EC 2.3.3.21). Genes: Ppha_2177 (B4SDL2)
  pyruvate + acetyl-CoA + H2O = (3R)-citramalate + CoA + H(+) [RHEA:19045]

Sub-pathway: L-isoleucine from 2-oxobutanoate
Step 1 of 4: acetolactate synthase (EC 2.2.1.6). Genes: Ppha_2168 (B4SDK3), Ppha_2171 (B4SDK6)
  2 pyruvate + H(+) = (2S)-2-acetolactate + CO2 [RHEA:25249]
Step 4 of 4: branched-chain-amino-acid transaminase (EC 2.6.1.42). Genes: ilvE (Ppha_0716, B4SE20)
  L-isoleucine + 2-oxoglutarate = (S)-3-methyl-2-oxopentanoate + L-glutamate [RHEA:24801]
  L-valine + 2-oxoglutarate = 3-methyl-2-oxobutanoate + L-glutamate [RHEA:24813]
  L-leucine + 2-oxoglutarate = 4-methyl-2-oxopentanoate + L-glutamate [RHEA:18321]

Pathway: L-isoleucine biosynthesis (amino-acid biosynthesis) in Pelodictyon phaeoclathratiforme BU-1.
